One subsystem of EMBL GEMs Acinetobacter defluvii WCHA30, a genome-scale metabolic model of Acinetobacter defluvii WCHA30: 4 reactions and 1 gene.
The model file names no subsystems; reactions are grouped by the subsystem or pathway that their identifiers have in BiGG, VMH, KEGG or MetaCyc, so a group may be only a fragment of its pathway.

- Acetyl-CoA + Decanoyl CoA <=> 3-Oxododecanoyl-CoA + CoA in the cytosol. Acetyl CoA C acyltransferase  decanoyl CoA (EC 2.3.1.16), no gene assigned.
- Acetyl-CoA + Dodecanoyl CoA n C120CoA <=> 3-Oxotetradecanoyl-CoA + CoA in the cytosol. Acetyl CoA C acyltransferase  dodecanoyl CoA, no gene assigned.
- NAD+ + Decanoyl CoA <=> Trans-Dec-2-enoyl-CoA + H+ + NADH in the cytosol. Acyl CoA dehydrogenase  decanoyl CoA (EC 1.1.1, 1.3.99.3), encoded by WP_065994113.1.
- NAD+ + Dodecanoyl CoA n C120CoA <=> H+ + NADH + Trans Dodec 2 enoyl CoA in the cytosol. Acyl CoA dehydrogenase  dodecanoyl CoA, encoded by WP_065994113.1.

Subsystem: Lipids